One subsystem of Xam_rpfCGH_CSM_DEGs_workspace (davidoctaviobotero/Xpm_metabolic_model), a genome-scale metabolic model of Xanthomonas phaseoli pv. manihotis str. CIO151: 51 reactions and 42 genes.
The model file names no subsystems; reactions are grouped by the subsystem or pathway that their identifiers have in BiGG, VMH, KEGG or MetaCyc, so a group may be only a fragment of its pathway.

- H+ [extracellular space] + Adenosine [extracellular space] ⇌ H+ [cytosol] + Adenosine [cytosol]. Adenosine transport in via proton symport, encoded by 1185660.4.peg.866.
- H+ [extracellular space] + Cytidine [extracellular space] ⇌ H+ [cytosol] + Cytidine [cytosol]. Cytidine transport in via proton symport, encoded by 1185660.4.peg.866.
- H+ [extracellular space] + D-Serine [extracellular space] ⇌ H+ [cytosol] + D-Serine [cytosol]. D-serine transport via proton symport, encoded by 1185660.4.peg.604.
- Ethanol [cytosol] ⇌ Ethanol [extracellular space]. ETOHti, encoded by unknown gene.
- ATP C10H12N5O13P3 [cytosol] + H2O [cytosol] + Fe2+ [extracellular space] → H+ [cytosol] + ADP C10H12N5O10P2 [cytosol] + Phosphate [cytosol] + Fe2+ [cytosol]. Iron (II) transport via ABC system, encoded by 1185660.4.peg.1902.
- ATP C10H12N5O13P3 [cytosol] + H2O [cytosol] + Iron (Fe3+) [extracellular space] → H+ [cytosol] + ADP C10H12N5O10P2 [cytosol] + Phosphate [cytosol] + Iron (Fe3+) [cytosol]. Iron (III) transport via ABC system (EC 3.6.3.30), encoded by unknown gene.
- Formate [cytosol] → Formate [extracellular space]. FORti, encoded by unknown gene.
- H+ [extracellular space] + Fumarate [extracellular space] ⇌ H+ [cytosol] + Fumarate [cytosol]. Fumarate reversible transport via symport, encoded by 1185660.4.peg.139 or 1185660.4.peg.3301.
- ATP C10H12N5O13P3 [cytosol] + H2O [cytosol] + L-Glutamine [extracellular space] ⇌ H+ [cytosol] + ADP C10H12N5O10P2 [cytosol] + Phosphate [cytosol] + L-Glutamine [cytosol]. L-glutamine transport via ABC system (EC 3.6.3.21), encoded by xanmn_chr13_0041.
- H+ [extracellular space] + L-Glutamate [extracellular space] ⇌ H+ [cytosol] + L-Glutamate [cytosol]. L glutamate transport via proton symport  reversible, encoded by 1185660.4.peg.2666 or 1185660.4.peg.3201.
- ATP C10H12N5O13P3 [cytosol] + H2O [cytosol] + Glycine betaine [extracellular space] → H+ [cytosol] + ADP C10H12N5O10P2 [cytosol] + Phosphate [cytosol] + Glycine betaine [cytosol]. Glycine betaine transport via ABC system, encoded by 1185660.4.peg.159 or 1185660.4.peg.160.
- H+ [extracellular space] + Hexadecanoate (n-C16:0) [extracellular space] ⇌ H+ [cytosol] + Hexadecanoate (n-C16:0) [cytosol]. Hexadecanoate transport via proton symport, encoded by 1185660.4.peg.14.
- H+ [extracellular space] + Inosine [extracellular space] ⇌ H+ [cytosol] + Inosine [cytosol]. Inosine transport in via proton symport, encoded by 1185660.4.peg.866.
- Potassium [extracellular space] ⇌ Potassium [cytosol]. Potassium transport via uniport (facilitated diffusion), encoded by 1185660.4.peg.1275.
- ATP C10H12N5O13P3 [cytosol] + H2O [cytosol] + Maltose C12H22O11 [extracellular space] → H+ [cytosol] + ADP C10H12N5O10P2 [cytosol] + Phosphate [cytosol] + Maltose C12H22O11 [cytosol]. Maltose transport via ABC system (EC 3.6.3.19), encoded by 1185660.4.peg.2334.
- ATP C10H12N5O13P3 [cytosol] + H2O [cytosol] + L-Methionine [extracellular space] → H+ [cytosol] + ADP C10H12N5O10P2 [cytosol] + Phosphate [cytosol] + L-Methionine [cytosol]. L-methionine transport via ABC system, encoded by 1185660.4.peg.3743 and 1185660.4.peg.3742 and unknown gene.
- ATP C10H12N5O13P3 [cytosol] + H2O [cytosol] + D-Methionine [extracellular space] → H+ [cytosol] + ADP C10H12N5O10P2 [cytosol] + Phosphate [cytosol] + D-Methionine [cytosol]. D-methionine transport via ABC system, encoded by unknown gene and 1185660.4.peg.3742 and 1185660.4.peg.3743.
- ATP C10H12N5O13P3 [cytosol] + H2O [cytosol] + Magnesium [extracellular space] → H+ [cytosol] + ADP C10H12N5O10P2 [cytosol] + Phosphate [cytosol] + Magnesium [cytosol]. Magnesium transport via ABC system (EC 3.6.3.2), encoded by unknown gene.
- Magnesium [extracellular space] ⇌ Magnesium [cytosol]. MG2t, encoded by 1185660.4.peg.2098.
- ATP C10H12N5O13P3 [cytosol] + H2O [cytosol] + L methionine R oxide C5H11NO3S [extracellular space] → H+ [cytosol] + ADP C10H12N5O10P2 [cytosol] + Phosphate [cytosol] + L methionine R oxide C5H11NO3S [cytosol]. MNXR27805, encoded by unknown gene and 1185660.4.peg.3742 and 1185660.4.peg.3743.
- H+ [extracellular space] + Thiamin monophosphate [extracellular space] → H+ [cytosol] + Thiamin monophosphate [cytosol]. MNXR27856, encoded by unknown gene.
- H+ [cytosol] + Diphosphate [cytosol] → H+ [extracellular space] + Diphosphate [extracellular space]. MNXR29077, encoded by 1185660.4.peg.1751.
- H+ [extracellular space] + D-Glucuronate [extracellular space] ⇌ H+ [cytosol] + D-Glucuronate [cytosol]. MNXR69161, encoded by 1185660.4.peg.4095.
- ATP C10H12N5O13P3 [cytosol] + H2O [cytosol] + L-Arabinose [extracellular space] → H+ [cytosol] + ADP C10H12N5O10P2 [cytosol] + Phosphate [cytosol] + L-Arabinose [cytosol]. MNXR86939, encoded by 1185660.4.peg.2334.
- H+ [extracellular space] + D-Galacturonate [extracellular space] ⇌ H+ [cytosol] + D-Galacturonate [cytosol]. MNXR90744, encoded by 1185660.4.peg.4095.
- H2O [cytosol] + Ubiquinone-8 [extracellular space] + D-Glucose [cytosol] → H+ [cytosol] + Ubiquinol-8 [extracellular space] + D-Gluconate [cytosol]. MNXR94190, encoded by 1185660.4.peg.4561.
- Menaquinone 7 C46H64O2 [extracellular space] → Menaquinone 7 C46H64O2 [cytosol]. MQN7t, encoded by unknown gene.
- Nitrite [extracellular space] ⇌ H+ [cytosol] + H+ [extracellular space] + Nitrite [cytosol]. Nitrite transport in via proton symport, reversible, encoded by 1185660.4.peg.2207.
- H+ [extracellular space] + Nitrate [extracellular space] ⇌ H+ [cytosol] + Nitrate [cytosol]. Nitrate transport in via proton symport, encoded by 1185660.4.peg.2207.
- H+ [extracellular space] + Octadecanoate (n-C18:0) [extracellular space] ⇌ H+ [cytosol] + Octadecanoate (n-C18:0) [cytosol]. Octadecanoate transport via proton symport, encoded by 1185660.4.peg.14.
- H+ [cytosol] + ADP C10H12N5O10P2 [cytosol] + 2 Phosphate [cytosol] ⇌ ATP C10H12N5O13P3 [cytosol] + H2O [cytosol] + Phosphate [extracellular space]. Phosphate transport via ABC system (EC 3.6.3.27), encoded by 1185660.4.peg.1429 and 1185660.4.peg.1430 and (1185660.4.peg.1432 or 1185660.4.peg.1434) and 1185660.4.peg.1431.
- ATP C10H12N5O13P3 [cytosol] + H2O [cytosol] + L-Proline [extracellular space] → ADP C10H12N5O10P2 [cytosol] + Phosphate [cytosol] + H+ [extracellular space] + L-Proline [cytosol]. L-proline transport via ABC system, encoded by 1185660.4.peg.159 or 1185660.4.peg.160.
- ATP C10H12N5O13P3 [cytosol] + H2O [cytosol] + Putrescine [extracellular space] → H+ [cytosol] + ADP C10H12N5O10P2 [cytosol] + Phosphate [cytosol] + Putrescine [cytosol]. Putrescine transport via ABC system (EC 3.6.3.31), encoded by unknown gene and 1185660.4.peg.2102 and 1185660.4.peg.2103 and 1185660.4.peg.2101 and unknown genes.
- H+ [extracellular space] + Sulfate [extracellular space] ⇌ H+ [cytosol] + Sulfate [cytosol]. Sulfate transport in via proton symport, encoded by 1185660.4.peg.620 or 1185660.4.peg.3568.
- ATP C10H12N5O13P3 [cytosol] + H2O [cytosol] + Spermidine [extracellular space] → H+ [cytosol] + ADP C10H12N5O10P2 [cytosol] + Phosphate [cytosol] + Spermidine [cytosol]. Spermidine transport via ABC system (EC 3.6.3.31), encoded by unknown genes and 1185660.4.peg.2103 and 1185660.4.peg.2101 and 1185660.4.peg.2102 and unknown gene.
- H+ [extracellular space] + Succinate [extracellular space] ⇌ H+ [cytosol] + Succinate [cytosol]. SUCCt2b, encoded by 1185660.4.peg.139.
- ATP C10H12N5O13P3 [cytosol] + H2O [cytosol] + Sulfate [extracellular space] → H+ [cytosol] + ADP C10H12N5O10P2 [cytosol] + Phosphate [cytosol] + Sulfate [cytosol]. Sulfate transport via ABC system (EC 3.6.3.25), encoded by 1185660.4.peg.1048 and 1185660.4.peg.1046 and 1185660.4.peg.1049 and 1185660.4.peg.1047.
- ATP C10H12N5O13P3 [cytosol] + H2O [cytosol] + Taurine C2H7NO3S [extracellular space] → H+ [cytosol] + ADP C10H12N5O10P2 [cytosol] + Phosphate [cytosol] + Taurine C2H7NO3S [cytosol]. Taurine transport via ABC system (EC 3.6.3.36), encoded by 1185660.4.peg.874 or 1185660.4.peg.875 or 1185660.4.peg.873.
- H+ [extracellular space] + Thymidine C10H14N2O5 [extracellular space] ⇌ H+ [cytosol] + Thymidine C10H14N2O5 [cytosol]. Thymidine transport in via proton symport, encoded by 1185660.4.peg.866.
- ATP C10H12N5O13P3 [cytosol] + H2O [cytosol] + Thiosulfate [extracellular space] → ADP C10H12N5O10P2 [cytosol] + Phosphate [cytosol] + H+ [extracellular space] + Thiosulfate [cytosol]. Thiosulfate transport via ABC system (EC 3.6.3.25), encoded by 1185660.4.peg.1046 or 1185660.4.peg.1049.
- H+ [extracellular space] + Tetradecanoate (n-C14:0) [extracellular space] ⇌ H+ [cytosol] + Tetradecanoate (n-C14:0) [cytosol]. Tetradecanoate transport via proton symport, encoded by 1185660.4.peg.14.
- H+ [extracellular space] + D-Xylose [extracellular space] ⇌ H+ [cytosol] + D-Xylose [cytosol]. D-xylose transport in via proton symport, encoded by 1185660.4.peg.1817 and unknown gene.
- N-Acetyl-D-glucosamine [extracellular space] + Phosphoenolpyruvate [cytosol] ⇌ Pyruvate [cytosol] + N-Acetyl-D-glucosamine 6-phosphate [cytosol]. N-Acetyl-D-glucosamine transport via PEP:Pyr PTS, encoded by unknown genes and (1185660.4.peg.2706 or 1185660.4.peg.2139) and unknown gene.
- Phosphoenolpyruvate [cytosol] + D-Fructose [extracellular space] ⇌ Pyruvate [cytosol] + D-Fructose 1-phosphate [cytosol]. D-fructose transport via PEP:Pyr PTS, encoded by 1185660.4.peg.2141 and unknown gene and (1185660.4.peg.2139 or 1185660.4.peg.2706) and 1185660.4.peg.2141 and unknown gene.
- Phosphoenolpyruvate [cytosol] + Galactitol [extracellular space] ⇌ H+ [cytosol] + Pyruvate [cytosol] + Galactitol 1-phosphate [cytosol]. Galactitol transport via PEP:Pyr PTS, encoded by unknown genes and (1185660.4.peg.2139 or 1185660.4.peg.2706).
- Pyruvate [cytosol] + D-Glucosamine 6-phosphate [cytosol] ⇌ Phosphoenolpyruvate [cytosol] + D-Glucosamine [extracellular space]. D-glucosamine transport via PEP:Pyr PTS, encoded by unknown gene and (1185660.4.peg.2139 or 1185660.4.peg.2706).
- Pyruvate [cytosol] + D-Glucose 6-phosphate [cytosol] ⇌ Phosphoenolpyruvate [cytosol] + D-Glucose [extracellular space]. D-glucose transport via PEP:Pyr PTS, encoded by unknown genes and (1185660.4.peg.2139 or 1185660.4.peg.2706) and unknown gene.
- Phosphoenolpyruvate [cytosol] + Maltose C12H22O11 [extracellular space] ⇌ Pyruvate [cytosol] + Maltose 6'-phosphate [cytosol]. Maltose transport via PEP:Pyr PTS, encoded by unknown genes and (1185660.4.peg.2706 or 1185660.4.peg.2139) and unknown gene.
- Phosphoenolpyruvate [cytosol] + D-Mannose [extracellular space] ⇌ Pyruvate [cytosol] + D-Mannose 6-phosphate [cytosol]. D-mannose transport via PEP:Pyr PTS, encoded by unknown genes and (1185660.4.peg.2706 or 1185660.4.peg.2139) and 1185660.4.peg.2704.
- Pyruvate [cytosol] + salc6p [cytosol] ⇌ Phosphoenolpyruvate [cytosol] + Salicin C13H18O7 [extracellular space]. Salicin transport via PEP:Pyr PTS, encoded by unknown gene and (1185660.4.peg.2139 or 1185660.4.peg.2706) and unknown genes.
- Phosphoenolpyruvate [cytosol] + Trehalose [extracellular space] ⇌ Pyruvate [cytosol] + Alpha,alpha'-Trehalose 6-phosphate [cytosol]. Trehalose transport via PEP:Pyr PTS (EC 2.7.1.69), encoded by unknown gene and (1185660.4.peg.2139 or 1185660.4.peg.2706) and unknown genes.

Genes: 1185660.4.peg.2706, 1185660.4.peg.2139, 1185660.4.peg.866, 1185660.4.peg.604, 1185660.4.peg.1902, 1185660.4.peg.2141, 1185660.4.peg.139, 1185660.4.peg.3301, xanmn_chr13_0041, 1185660.4.peg.2666, 1185660.4.peg.3201, 1185660.4.peg.159, 1185660.4.peg.160, 1185660.4.peg.14, 1185660.4.peg.1275, 1185660.4.peg.2334, 1185660.4.peg.2704, 1185660.4.peg.3743, 1185660.4.peg.3742, 1185660.4.peg.2098, 1185660.4.peg.1751, 1185660.4.peg.4095, 1185660.4.peg.4561, 1185660.4.peg.2207, 1185660.4.peg.1429, 1185660.4.peg.1430, 1185660.4.peg.1432, 1185660.4.peg.1434, 1185660.4.peg.1431, 1185660.4.peg.2102, 1185660.4.peg.2103, 1185660.4.peg.2101, 1185660.4.peg.620, 1185660.4.peg.3568, 1185660.4.peg.1048, 1185660.4.peg.1046, 1185660.4.peg.1049, 1185660.4.peg.1047, 1185660.4.peg.874, 1185660.4.peg.875, 1185660.4.peg.873, 1185660.4.peg.1817

Subsystem: Transport